Oryza sativa japonica: enzymatic reactions outside pathways, EC 2.10

Source: OryzaCyc

Reactions:
- adenylyl-molybdopterin + molybdate => MoO2(OH)-molybdopterin cofactor + AMP + H+ (EC 2.10.1.1; RXN-21563)
   enzyme: molybdopterin molybdotransferase, encoded by Os04g0661600
- adenylyl-molybdopterin + tungstate => WO2(OH)-molybdopterin cofactor + AMP + H+ (EC 2.10.1; RXN-21297)
   enzyme: enzyme, encoded by Os03g0554950
